Protein homeostasis > proteolysis > serine-type peptidase activities > mitochondrion Clp-type protease complex
Cucumis sativus, MapMan bin assignment (MapMan store resource 536)

Identifier: 19.4.2.8
Parent bin: Protein homeostasis > proteolysis > serine-type peptidase activities
Child terms with annotated genes: Protein homeostasis > proteolysis > serine-type peptidase activities > mitochondrion Clp-type protease complex > proteolytic component ClpP2 (1); Protein homeostasis > proteolysis > serine-type peptidase activities > mitochondrion Clp-type protease complex > unfoldase component ClpX (3); Protein homeostasis > proteolysis > serine-type peptidase activities > mitochondrion Clp-type protease complex > substrate adaptor (PDIP38-like) (1)

Protein homeostasis > proteolysis > serine-type peptidase activities > mitochondrion Clp-type protease complex > proteolytic component ClpP2 (1):
- csav3_5g003660

Protein homeostasis > proteolysis > serine-type peptidase activities > mitochondrion Clp-type protease complex > unfoldase component ClpX (3):
csav3_5g039370, csav3_3g019880, csav3_5g027440

Protein homeostasis > proteolysis > serine-type peptidase activities > mitochondrion Clp-type protease complex > substrate adaptor (PDIP38-like) (1):
- csav3_1g008570
